Pathway: Purine metabolism - Streptococcus parasuis
KEGG pathway spab00230
Organism: Streptococcus parasuis (Prokaryotes > Bacteria > Bacilli > Streptococcus)
The steps and any description are KEGG's general ones. This genome's genes are matched to them by orthology.
Class: Metabolism > Nucleotide metabolism

De novo purine biosynthesis, PRPP + glutamine => IMP (module M00048, complete in this genome)
Step 1: 5-Phospho-alpha-D-ribose 1-diphosphate + L-Glutamine => 5-Phosphoribosylamine. 5-Phosphoribosylamine + Diphosphate + L-Glutamate <=> L-Glutamine + 5-Phospho-alpha-D-ribose 1-diphosphate + H2O (R01072, EC 2.4.2.14). Catalysed by amidophosphoribosyltransferase: purF (KQ224_06545).
Step 2: 5-Phosphoribosylamine => 5'-Phosphoribosylglycinamide. ATP + 5-Phosphoribosylamine + Glycine <=> ADP + Orthophosphate + 5'-Phosphoribosylglycinamide (R04144, EC 6.3.4.13). Catalysed by phosphoribosylamine---glycine ligase: purD (KQ224_06520).
Step 3: 5'-Phosphoribosylglycinamide => 5'-Phosphoribosyl-N-formylglycinamide. 10-Formyltetrahydrofolate + 5'-Phosphoribosylglycinamide <=> Tetrahydrofolate + 5'-Phosphoribosyl-N-formylglycinamide (R04325, EC 2.1.2.2). Catalysed by phosphoribosylglycinamide formyltransferase 1: purN (KQ224_06535).
Step 4: 5'-Phosphoribosyl-N-formylglycinamide => 2-(Formamido)-N1-(5'-phosphoribosyl)acetamidine. ATP + 5'-Phosphoribosyl-N-formylglycinamide + L-Glutamine + H2O <=> ADP + Orthophosphate + 2-(Formamido)-N1-(5'-phosphoribosyl)acetamidine + L-Glutamate (R04463, EC 6.3.5.3). Catalysed by phosphoribosylformylglycinamidine synthase: KQ224_06550.
Step 5: 2-(Formamido)-N1-(5'-phosphoribosyl)acetamidine => Aminoimidazole ribotide. ATP + 2-(Formamido)-N1-(5'-phosphoribosyl)acetamidine <=> ADP + Orthophosphate + Aminoimidazole ribotide (R04208, EC 6.3.3.1). Catalysed by phosphoribosylformylglycinamidine cyclo-ligase: purM (KQ224_06540).
Step 6: Aminoimidazole ribotide => 5-Carboxyamino-1-(5-phospho-D-ribosyl)imidazole. ATP + Aminoimidazole ribotide + HCO3- <=> ADP + Orthophosphate + 5-Carboxyamino-1-(5-phospho-D-ribosyl)imidazole (R07404, EC 6.3.4.18). Catalysed by 5-(carboxyamino)imidazole ribonucleotide synthase: purK (KQ224_06510).
Step 7: 5-Carboxyamino-1-(5-phospho-D-ribosyl)imidazole <=> 1-(5-Phospho-D-ribosyl)-5-amino-4-imidazolecarboxylate (R07405, EC 5.4.99.18). Catalysed by 5-(carboxyamino)imidazole ribonucleotide mutase: purE (KQ224_06515).
Step 8: 1-(5-Phospho-D-ribosyl)-5-amino-4-imidazolecarboxylate <=> 1-(5'-Phosphoribosyl)-5-amino-4-(N-succinocarboxamide)-imidazole. ATP + 1-(5-Phospho-D-ribosyl)-5-amino-4-imidazolecarboxylate + L-Aspartate <=> ADP + Orthophosphate + 1-(5'-Phosphoribosyl)-5-amino-4-(N-succinocarboxamide)-imidazole (R04591, EC 6.3.2.6). Catalysed by phosphoribosylaminoimidazole-succinocarboxamide synthase: KQ224_06555.
Step 9: 1-(5'-Phosphoribosyl)-5-amino-4-(N-succinocarboxamide)-imidazole <=> 1-(5'-Phosphoribosyl)-5-amino-4-imidazolecarboxamide. 1-(5'-Phosphoribosyl)-5-amino-4-(N-succinocarboxamide)-imidazole <=> Fumarate + 1-(5'-Phosphoribosyl)-5-amino-4-imidazolecarboxamide (R04559, EC 4.3.2.2). Catalysed by adenylosuccinate lyase: purB (KQ224_06505).
Step 10: 1-(5'-Phosphoribosyl)-5-amino-4-imidazolecarboxamide => 1-(5'-Phosphoribosyl)-5-formamido-4-imidazolecarboxamide. 10-Formyltetrahydrofolate + 1-(5'-Phosphoribosyl)-5-amino-4-imidazolecarboxamide <=> Tetrahydrofolate + 1-(5'-Phosphoribosyl)-5-formamido-4-imidazolecarboxamide (R04560, EC 2.1.2.3). Catalysed by phosphoribosylaminoimidazolecarboxamide formyltransferase / IMP cyclohydrolase: purH (KQ224_06525).
Step 11: 1-(5'-Phosphoribosyl)-5-formamido-4-imidazolecarboxamide <=> IMP. IMP + H2O <=> 1-(5'-Phosphoribosyl)-5-formamido-4-imidazolecarboxamide (R01127, EC 3.5.4.10). Catalysed by phosphoribosylaminoimidazolecarboxamide formyltransferase / IMP cyclohydrolase: purH.

Guanine ribonucleotide biosynthesis, IMP => GDP,GTP (module M00050, complete in this genome)
Step 1: IMP => Xanthosine 5'-phosphate. IMP + NAD+ + H2O <=> Xanthosine 5'-phosphate + NADH + H+ (R01130, EC 1.1.1.205). Catalysed by IMP dehydrogenase: guaB (KQ224_06825).
Step 2: Xanthosine 5'-phosphate => GMP. ATP + Xanthosine 5'-phosphate + Ammonia <=> AMP + Diphosphate + GMP (R01230, EC 6.3.5.2). Catalysed by GMP synthase (glutamine-hydrolysing): guaA (KQ224_01330). Alternatively: ATP + Xanthosine 5'-phosphate + L-Glutamine + H2O <=> AMP + Diphosphate + GMP + L-Glutamate (R01231, EC 6.3.5.2). Catalysed by GMP synthase (glutamine-hydrolysing): guaA.
Step 3: GMP <=> GDP. ATP + GMP <=> ADP + GDP (R00332, EC 2.7.4.8). Catalysed by guanylate kinase: gmk (KQ224_05155).
Step 4: GDP <=> GTP. ATP + GDP <=> ADP + GTP (R00330, EC 2.7.4.6). Catalysed by nucleoside-diphosphate kinase: ndk (KQ224_00915).

Adenine ribonucleotide biosynthesis, IMP => ADP,ATP (module M00049, complete in this genome)
Step 1: IMP => N6-(1,2-Dicarboxyethyl)-AMP. GTP + IMP + L-Aspartate <=> GDP + Orthophosphate + N6-(1,2-Dicarboxyethyl)-AMP (R01135, EC 6.3.4.4). Catalysed by adenylosuccinate synthase: KQ224_05675.
Step 2: N6-(1,2-Dicarboxyethyl)-AMP => AMP. N6-(1,2-Dicarboxyethyl)-AMP <=> Fumarate + AMP (R01083, EC 4.3.2.2). Catalysed by adenylosuccinate lyase: purB.
Step 3: AMP <=> ADP. ATP + AMP <=> 2 ADP (R00127, EC 2.7.4.3). Catalysed by adenylate kinase: KQ224_07260.
Step 4: ADP <=> ATP. ATP + NDP <=> ADP + Nucleoside triphosphate (R00331, EC 2.7.4.6). Catalysed by nucleoside-diphosphate kinase: ndk.

Deoxyribonucleotide biosynthesis, ADP/GDP/CDP/UDP => dATP/dGTP/dCTP/dUTP (module M00053, complete in this genome)
Step 1: ADP => dADP. dADP + Thioredoxin disulfide + H2O <=> Thioredoxin + ADP (R02017, EC 1.17.4.1). Catalysed by ribonucleoside-diphosphate reductase alpha chain: nrdE (KQ224_10875); ribonucleoside-diphosphate reductase beta chain: nrdF (KQ224_10870).
Step 2: dADP <=> dATP. ATP + dADP <=> ADP + dATP (R01137, EC 2.7.4.6). Catalysed by nucleoside-diphosphate kinase: ndk.
Step 3: New starting compound: GDP => dGDP. dGDP + Thioredoxin disulfide + H2O <=> GDP + Thioredoxin (R02019, EC 1.17.4.1). Catalysed by ribonucleoside-diphosphate reductase alpha chain: nrdE; ribonucleoside-diphosphate reductase beta chain: nrdF.
Step 4: dGDP <=> dGTP. ATP + dGDP <=> ADP + dGTP (R01857, EC 2.7.4.6). Catalysed by nucleoside-diphosphate kinase: ndk.
Step 5: New starting compound: CDP => dCDP. dCDP + Thioredoxin disulfide + H2O <=> Thioredoxin + CDP (R02024, EC 1.17.4.1). Catalysed by ribonucleoside-diphosphate reductase alpha chain: nrdE; ribonucleoside-diphosphate reductase beta chain: nrdF.
Step 6: dCDP => dCTP. ATP + dCDP <=> ADP + dCTP (R02326, EC 2.7.4.6). Catalysed by nucleoside-diphosphate kinase: ndk.
Step 7: New starting compound: UDP => dUDP. dUDP + Thioredoxin disulfide + H2O <=> Thioredoxin + UDP (R02018, EC 1.17.4.1). Catalysed by ribonucleoside-diphosphate reductase alpha chain: nrdE; ribonucleoside-diphosphate reductase beta chain: nrdF.
Step 8: dUDP => dUTP. ATP + dUDP <=> ADP + dUTP (R02331, EC 2.7.4.6). Catalysed by nucleoside-diphosphate kinase: ndk.

Adenine ribonucleotide degradation, AMP => Urate (module M00958, partly present)
Step 1: AMP => IMP. Reaction R00181. No gene is listed for this step.
Step 2: IMP => Inosine. IMP + H2O <=> Inosine + Orthophosphate (R01126, EC 3.1.3.5). Catalysed by 5'-nucleotidase / UDP-sugar diphosphatase: KQ224_07125.
Step 3: From the substrate of step 1: AMP => Adenosine. AMP + H2O <=> Adenosine + Orthophosphate (R00183, EC 3.1.3.5). Catalysed by 5'-nucleotidase / UDP-sugar diphosphatase: KQ224_07125.
Step 4: Adenosine => Inosine. Adenosine + H2O <=> Inosine + Ammonia (R01560, EC 3.5.4.4). Catalysed by adenosine deaminase: KQ224_02765.
Step 5: Inosine <=> Hypoxanthine. Inosine + Orthophosphate <=> Hypoxanthine + alpha-D-Ribose 1-phosphate (R01863, EC 2.4.2.1). Catalysed by purine-nucleoside phosphorylase: KQ224_02885; purine-nucleoside phosphorylase: deoD (KQ224_02880).
Step 6: Hypoxanthine => Xanthine. Reaction R01768 or R01769. No gene is listed for this step.
Step 7: Xanthine => Urate. Reaction R02103 or R02107. No gene is listed for this step.

Guanine ribonucleotide degradation, GMP => Urate (module M00959, partly present)
Step 1: GMP => Guanosine. GMP + H2O <=> Guanosine + Orthophosphate (R01227, EC 3.1.3.5). Catalysed by 5'-nucleotidase / UDP-sugar diphosphatase: KQ224_07125.
Step 2: Guanosine <=> Guanine. Guanosine + Orthophosphate <=> Guanine + alpha-D-Ribose 1-phosphate (R02147, EC 2.4.2.1). Catalysed by purine-nucleoside phosphorylase: KQ224_02885; purine-nucleoside phosphorylase: deoD.
Step 3: Guanine => Xanthine. Reaction R01676. No gene is listed for this step.
Step 4: Xanthine => Urate. Reaction R02103 or R02107. No gene is listed for this step.

Further reactions
- D-Ribose 5-phosphate => 5-Phospho-alpha-D-ribose 1-diphosphate. ATP + D-Ribose 5-phosphate <=> AMP + 5-Phospho-alpha-D-ribose 1-diphosphate (R01049, EC 2.7.6.1). Catalysed by ribose-phosphate pyrophosphokinase: KQ224_01485, KQ224_06580.
- 1-(5'-Phosphoribosyl)-5-amino-4-imidazolecarboxamide <=> 5-Amino-4-imidazolecarboxyamide. 1-(5'-Phosphoribosyl)-5-amino-4-imidazolecarboxamide + Diphosphate <=> 5-Amino-4-imidazolecarboxyamide + 5-Phospho-alpha-D-ribose 1-diphosphate (R04378, EC 2.4.2.7). Catalysed by adenine phosphoribosyltransferase: KQ224_01725, KQ224_02190.
- Hypoxanthine => IMP. IMP + Diphosphate <=> Hypoxanthine + 5-Phospho-alpha-D-ribose 1-diphosphate (R01132, EC 2.4.2.8). Catalysed by hypoxanthine phosphoribosyltransferase: hpt (KQ224_06705).
- Adenine <=> Deoxyadenosine. Deoxyadenosine + Orthophosphate <=> Adenine + 2-Deoxy-D-ribose 1-phosphate (R02557, EC 2.4.2.1). Catalysed by purine-nucleoside phosphorylase: KQ224_02885; purine-nucleoside phosphorylase: deoD.
- dAMP <=> dADP. ATP + dAMP <=> ADP + dADP (R01547, EC 2.7.4.3). Catalysed by adenylate kinase: KQ224_07260.
- dAMP <=> Deoxyadenosine. dAMP + H2O <=> Deoxyadenosine + Orthophosphate (R02088, EC 3.1.3.5). Catalysed by 5'-nucleotidase / UDP-sugar diphosphatase: KQ224_07125.
- Deoxyadenosine => Deoxyinosine. Deoxyadenosine + H2O <=> Deoxyinosine + Ammonia (R02556, EC 3.5.4.4). Catalysed by adenosine deaminase: KQ224_02765.
- Deoxyinosine <=> Hypoxanthine. Deoxyinosine + Orthophosphate <=> Hypoxanthine + 2-Deoxy-D-ribose 1-phosphate (R02748, EC 2.4.2.1). Catalysed by purine-nucleoside phosphorylase: KQ224_02885; purine-nucleoside phosphorylase: deoD.
- AMP <=> Adenine. AMP + Diphosphate <=> Adenine + 5-Phospho-alpha-D-ribose 1-diphosphate (R00190, EC 2.4.2.7). Catalysed by adenine phosphoribosyltransferase: KQ224_01725, KQ224_02190.
- Adenosine <=> Adenine. Adenosine + Orthophosphate <=> Adenine + alpha-D-Ribose 1-phosphate (R01561, EC 2.4.2.1). Catalysed by purine-nucleoside phosphorylase: KQ224_02885; purine-nucleoside phosphorylase: deoD.
- Xanthine => Xanthosine 5'-phosphate. Xanthosine 5'-phosphate + Diphosphate <=> Xanthine + 5-Phospho-alpha-D-ribose 1-diphosphate (R02142, EC 2.4.2.22, 2.4.2.8). Catalysed by hypoxanthine phosphoribosyltransferase: hpt; xanthine phosphoribosyltransferase: KQ224_05570.
- Xanthosine 5'-phosphate => Xanthosine. Xanthosine 5'-phosphate + H2O <=> Xanthosine + Orthophosphate (R02719, EC 3.1.3.5). Catalysed by 5'-nucleotidase / UDP-sugar diphosphatase: KQ224_07125.
- Xanthosine <=> Xanthine. Xanthosine + Orthophosphate <=> Xanthine + alpha-D-Ribose 1-phosphate (R02297, EC 2.4.2.1). Catalysed by purine-nucleoside phosphorylase: KQ224_02885; purine-nucleoside phosphorylase: deoD.
- P1,P4-Bis(5'-adenosyl)tetraphosphate => ADP. P1,P4-Bis(5'-adenosyl)tetraphosphate + H2O <=> 2 ADP (R00125, EC 3.6.1.41). Catalysed by bis(5'-nucleosyl)-tetraphosphatase (symmetrical): yqeK (KQ224_05335).
- ATP => dATP. ATP + Formate <=> dATP + CO2 + H2O (R11634, EC 1.1.98.6). Catalysed by ribonucleoside-triphosphate reductase (formate): nrdD (KQ224_07120).
- GMP => IMP. IMP + Ammonia + NADP+ <=> GMP + NADPH + H+ (R01134, EC 1.7.1.7). Catalysed by GMP reductase: guaC (KQ224_00815).
- Guanine => GMP. GMP + Diphosphate <=> Guanine + 5-Phospho-alpha-D-ribose 1-diphosphate (R01229, EC 2.4.2.22, 2.4.2.8). Catalysed by hypoxanthine phosphoribosyltransferase: hpt; xanthine phosphoribosyltransferase: KQ224_05570.
- dGTP => dGMP. dGTP + H2O <=> dGMP + Diphosphate (R01855, EC 3.6.1.-). Catalysed by XTP/dITP diphosphohydrolase: KQ224_03880.
- dGMP <=> Deoxyguanosine. dGMP + H2O <=> Deoxyguanosine + Orthophosphate (R01968, EC 3.1.3.5). Catalysed by 5'-nucleotidase / UDP-sugar diphosphatase: KQ224_07125.
- dGMP <=> dGDP. ATP + dGMP <=> ADP + dGDP (R02090, EC 2.7.4.8). Catalysed by guanylate kinase: gmk.
- N6-Succino-2-amino-2'-deoxyadenylate => dZMP. N6-Succino-2-amino-2'-deoxyadenylate <=> dZMP + Fumarate (R12851, EC 4.3.2.2). Catalysed by adenylosuccinate lyase: purB.
- dZMP => dZDP. dZMP + ATP <=> dZDP + ADP (R12852, EC 2.7.4.8). Catalysed by guanylate kinase: gmk.
- dZDP => dZTP. dZDP + ATP <=> dZTP + ADP (R12853, EC 2.7.4.6). Catalysed by nucleoside-diphosphate kinase: ndk.
- Deoxyguanosine <=> Guanine. Deoxyguanosine + Orthophosphate <=> Guanine + 2-Deoxy-D-ribose 1-phosphate (R01969, EC 2.4.2.1). Catalysed by purine-nucleoside phosphorylase: KQ224_02885; purine-nucleoside phosphorylase: deoD.
- GTP => Guanosine 3'-diphosphate 5'-triphosphate. ATP + GTP <=> AMP + Guanosine 3'-diphosphate 5'-triphosphate (R00429, EC 2.7.6.5). Catalysed by GTP diphosphokinase / guanosine-3',5'-bis(diphosphate) 3'-diphosphatase: KQ224_06230; GTP pyrophosphokinase: KQ224_01475.
- Guanosine 3',5'-bis(diphosphate) <=> GDP. Guanosine 3',5'-bis(diphosphate) + H2O <=> GDP + Diphosphate (R00336, EC 3.1.7.2). Catalysed by GTP diphosphokinase / guanosine-3',5'-bis(diphosphate) 3'-diphosphatase: KQ224_06230.
- GTP => dGTP. GTP + Formate <=> dGTP + CO2 + H2O (R11633, EC 1.1.98.6). Catalysed by ribonucleoside-triphosphate reductase (formate): nrdD.
- IDP <=> ITP. ATP + IDP <=> ADP + ITP (R00722, EC 2.7.4.6). Catalysed by nucleoside-diphosphate kinase: ndk.
- ITP => IMP. ITP + H2O <=> IMP + Diphosphate (R00720, EC 3.6.1.66). Catalysed by XTP/dITP diphosphohydrolase: KQ224_03880.
- ADP-ribose => D-Ribose 5-phosphate. ADP-ribose + H2O <=> AMP + D-Ribose 5-phosphate (R01054, EC 3.6.1.13, 3.6.1.-). Catalysed by ADP-ribose diphosphatase: KQ224_09570.
- alpha-D-Ribose 1-phosphate <=> D-Ribose 5-phosphate (R01057, EC 5.4.2.2, 5.4.2.7). Catalysed by phosphoglucomutase: KQ224_01970; phosphopentomutase: KQ224_02895.
- XTP => Xanthosine 5'-phosphate. XTP + H2O <=> Xanthosine 5'-phosphate + Diphosphate (R02720, EC 3.6.1.66). Catalysed by XTP/dITP diphosphohydrolase: KQ224_03880.
- dIDP <=> dITP. ATP + dIDP <=> ADP + dITP (R03530, EC 2.7.4.6). Catalysed by nucleoside-diphosphate kinase: ndk.
- dITP => 2'-Deoxyinosine 5'-phosphate. dITP + H2O <=> 2'-Deoxyinosine 5'-phosphate + Diphosphate (R03531, EC 3.6.1.66). Catalysed by XTP/dITP diphosphohydrolase: KQ224_03880.

Modules complete in this genome
- De novo purine biosynthesis, PRPP + glutamine => IMP (M00048)
- Adenine ribonucleotide biosynthesis, IMP => ADP,ATP (M00049)
- Guanine ribonucleotide biosynthesis, IMP => GDP,GTP (M00050)
- Deoxyribonucleotide biosynthesis, ADP/GDP/CDP/UDP => dATP/dGTP/dCTP/dUTP (M00053)
- PRPP biosynthesis, ribose-5P => PRPP (M00005)
